Organism: Saccharum spontaneum
Source: MapMan bin assignment (PLAZA 5.0)

Ubiquitin-fold (3):
Sspon.04G0002340-1A, Sspon.04G0002340-2C, Sspon.04G0002350-2D

Regulatory factor (5):
Sspon.04G0020310-1P, Sspon.04G0020310-3C, Sspon.04G0020310-4D, Sspon.04G0020310-2B, Sspon.04G0020310-1A

E2 (3):
Sspon.05G0007870-2B, Sspon.05G0007870-3C, Sspon.05G0007870-4D

MapMan bin: Protein homeostasis > autophagy > phagophore expansion > ATG12-ATG5-ATG16 conjugation system
Identifier: 19.3.3.3
Parent bin: Protein homeostasis > autophagy > phagophore expansion
Child terms with annotated genes: Protein homeostasis > autophagy > phagophore expansion > ATG12-ATG5-ATG16 conjugation system > ubiquitin-fold protein (ATG12) (3); Protein homeostasis > autophagy > phagophore expansion > ATG12-ATG5-ATG16 conjugation system > regulatory factor (ATG5) (5); Protein homeostasis > autophagy > phagophore expansion > ATG12-ATG5-ATG16 conjugation system > ATG12-conjugation E2 protein (ATG10) (3)
